Regulon: OB06G35020 targets
Species: Oryza brachyantha
Database: PlantRegMap
Method: promoter motif matches that lie in conserved elements or pass the FunTFBS conservation filter

Targets with a functional binding site (FunTFBS) (32):
OB06G25560, EPlOBRG00000000561, OB12G11550, OB06G25570, OB05G35660, OB08G28400, OB02G15360, OB01G25570, OB03G32460, OB04G21470, OB05G15130, OB05G25000, EPlOBRG00000000661, OB06G14570, OB06G34740, OB09G24810, OB01G19830, OB04G32090, EPlOBRG00000000910, OB06G21330, OB01G45770, EPlOBRG00000001221, OB02G37150, OB04G21480, OB12G26170,
OB03G31910, OB01G20420, OB04G12230, OB08G16540, OB11G11270, OB10G11000, OB02G36210

Targets with a motif in a conserved element (99):
EPlOBRG00000000025, EPlOBRG00000000662, EPlOBRG00000001178, EPlOBRG00000001190, EPlOBRG00000001291, EPlOBRG00000001687, EPlOBRG00000001708, EPlOBRG00000001809, EPlOBRG00000001818, EPlOBRG00000001879, EPlOBRG00000002105, OB0039G10060, OB01G11950, OB01G11960, OB01G12440, OB01G20780, OB01G24690, OB01G27290, OB01G40580, OB01G43450, OB01G49440, OB02G11600, OB02G17220, OB02G26380, OB02G29360,
OB02G29370, OB02G31960, OB02G38900, OB02G39760, OB02G45420, OB03G11760, OB03G15000, OB03G18640, OB03G21210, OB03G23540, OB03G25570, OB03G27870, OB03G30190, OB03G34800, OB03G40170, OB03G44400, OB03G46600, OB03G47590, OB04G17710, OB04G20360, OB04G23040, OB04G23890, OB04G24140, OB04G26480, OB04G26960,
OB04G27500, OB04G30950, OB04G30960, OB05G10010, OB05G13390, OB05G15620, OB05G18230, OB05G23450, OB05G24060, OB05G24910, OB05G25760, OB05G27320, OB05G33250, OB06G10290, OB06G11850, OB06G15550, OB06G15800, OB06G18830, OB06G29090, OB06G31240, OB06G31960, OB06G32710, OB07G10590, OB07G12180, OB07G14030,
OB07G19720, OB07G25880, OB07G25890, OB08G11040, OB08G11320, OB08G15020, OB08G23980, OB08G26680, OB08G28310, OB09G12800, OB09G18140, OB09G18200, OB09G22330, OB09G24840, OB09G25360, OB09G25660, OB10G12370, OB10G15020, OB10G16720, OB10G20650, OB10G21320, OB11G14040, OB12G23180, OB12G26240
